Organism: Gluconobacter wancherniae NBRC 103581. Proteins placed by automatic annotation (unreviewed entries).

Member: ribonucleoside-diphosphate reductase (EC 1.17.4.1). Genes: GWA01_06250 (A0A511AXC2), GWA01_06240 (A0A511AXE4)
  a 2'-deoxyribonucleoside 5'-diphosphate + [thioredoxin]-disulfide + H2O = a ribonucleoside 5'-diphosphate + [thioredoxin]-dithiol [RHEA:23252]

Pathway: DNA replication (genetic information processing) in Gluconobacter wancherniae NBRC 103581.
